Alanine, aspartate and glutamate metabolism - Yersinia enterocolitica FORC_002
KEGG pathway yef00250
Organism: Yersinia enterocolitica FORC_002 (Prokaryotes > Bacteria > Enterobacteria > Yersinia)
The steps and any description are KEGG's general ones. This genome's genes are matched to them by orthology.
Class: Metabolism > Amino acid metabolism

## GABA (gamma-Aminobutyrate) shunt (module M00027, partly present)
1. L-Glutamate => 4-Aminobutanoate. L-Glutamate <=> 4-Aminobutanoate + CO2 (R00261, EC 4.1.1.15). Catalysed by glutamate decarboxylase: FORC2_0524.
2. 4-Aminobutanoate <=> Succinate semialdehyde. Reaction R01648 or R10178. No gene is listed for this step.
3. Succinate semialdehyde => Succinate. Succinate semialdehyde + NAD+ + H2O <=> Succinate + NADH + H+ (R00713, EC 1.2.1.16). Catalysed by succinate-semialdehyde dehydrogenase / glutarate-semialdehyde dehydrogenase: FORC2_0415. Alternatively: Succinate semialdehyde + NADP+ + H2O <=> Succinate + NADPH + H+ (R00714, EC 1.2.1.16, 1.2.1.79). Catalysed by succinate-semialdehyde dehydrogenase / glutarate-semialdehyde dehydrogenase: FORC2_0415.

## Further reactions
- L-Glutamate <=> Ammonia + 2-Oxoglutarate. L-Glutamate + NADP+ + H2O <=> 2-Oxoglutarate + Ammonia + NADPH + H+ (R00248, EC 1.4.1.13, 1.4.1.4). Catalysed by glutamate dehydrogenase (NADP+): FORC2_0143; glutamate synthase (NADPH) large chain: FORC2_0473; glutamate synthase (NADPH) small chain: FORC2_0472.
- L-Glutamine + 2-Oxoglutarate => L-Glutamate. 2 L-Glutamate + NADP+ <=> L-Glutamine + 2-Oxoglutarate + NADPH + H+ (R00114, EC 1.4.1.13). Catalysed by glutamate synthase (NADPH) large chain: FORC2_0473; glutamate synthase (NADPH) small chain: FORC2_0472.
- L-Glutamate => L-Glutamine. ATP + L-Glutamate + Ammonia <=> ADP + Orthophosphate + L-Glutamine (R00253, EC 6.3.1.2). Catalysed by glutamine synthetase: FORC2_4067.
- L-Glutamine => Ammonia + L-Glutamate. L-Glutamine + H2O <=> L-Glutamate + Ammonia (R00256, EC 3.5.1.2, 6.3.5.5). Catalysed by glutaminase: FORC2_0526, FORC2_0702, FORC2_2348; carbamoyl-phosphate synthase large subunit: FORC2_3474; carbamoyl-phosphate synthase small subunit: FORC2_3475.
- L-Glutamine => Carbamoyl phosphate. 2 ATP + L-Glutamine + HCO3- + H2O <=> 2 ADP + Orthophosphate + L-Glutamate + Carbamoyl phosphate (R00575, EC 6.3.5.5). Catalysed by carbamoyl-phosphate synthase large subunit: FORC2_3474; carbamoyl-phosphate synthase small subunit: FORC2_3475.
- 2-Oxoglutaramate => 2-Oxoglutarate. 2-Oxoglutaramate + H2O <=> 2-Oxoglutarate + Ammonia (R00269, EC 3.5.1.3). Catalysed by omega-amidase: FORC2_3190.
- L-Glutamine => D-Glucosamine 6-phosphate. L-Glutamine + D-Fructose 6-phosphate <=> L-Glutamate + D-Glucosamine 6-phosphate (R00768, EC 2.6.1.16). Catalysed by glutamine---fructose-6-phosphate transaminase (isomerizing): FORC2_4106.
- L-Glutamine => 5-Phosphoribosylamine. 5-Phosphoribosylamine + Diphosphate + L-Glutamate <=> L-Glutamine + 5-Phospho-alpha-D-ribose 1-diphosphate + H2O (R01072, EC 2.4.2.14). Catalysed by amidophosphoribosyltransferase: FORC2_1365.
- (S)-1-Pyrroline-5-carboxylate <=> L-Glutamate. (S)-1-Pyrroline-5-carboxylate + NAD+ + 2 H2O <=> L-Glutamate + NADH + H+ (R00707, EC 1.2.1.88). Catalysed by RHH-type transcriptional regulator, proline utilization regulon repressor / proline dehydrogenase / delta 1-pyrroline-5-carboxylate dehydrogenase: FORC2_2496.
- (S)-1-Pyrroline-5-carboxylate <=> L-Glutamate. (S)-1-Pyrroline-5-carboxylate + NADP+ + 2 H2O <=> L-Glutamate + NADPH + H+ (R00708, EC 1.2.1.88). Catalysed by RHH-type transcriptional regulator, proline utilization regulon repressor / proline dehydrogenase / delta 1-pyrroline-5-carboxylate dehydrogenase: FORC2_2496.
- L-Alanine <=> Pyruvate. L-Alanine + 2-Oxoglutarate <=> Pyruvate + L-Glutamate (R00258, EC 2.6.1.2). Catalysed by alanine-synthesizing transaminase: FORC2_1388.
- 2-Oxosuccinamate => Oxaloacetate. 2-Oxosuccinamate + H2O <=> Oxaloacetate + Ammonia (R00348, EC 3.5.1.3). Catalysed by omega-amidase: FORC2_3190.
- L-Aspartate <=> Oxaloacetate. L-Aspartate + 2-Oxoglutarate <=> Oxaloacetate + L-Glutamate (R00355, EC 2.6.1.1). Catalysed by aspartate aminotransferase: FORC2_1589.
- L-Aspartate => Oxaloacetate. L-Aspartate + H2O + Oxygen <=> Oxaloacetate + Ammonia + Hydrogen peroxide (R00357, EC 1.4.3.16). Catalysed by L-aspartate oxidase: FORC2_1025.
- L-Aspartate => L-Asparagine. ATP + L-Aspartate + Ammonia <=> AMP + Diphosphate + L-Asparagine (R00483, EC 6.3.1.1). Catalysed by aspartate--ammonia ligase: FORC2_4091.
- L-Asparagine => L-Aspartate. L-Asparagine + H2O <=> L-Aspartate + Ammonia (R00485, EC 3.5.1.1). Catalysed by L-asparaginase: FORC2_1564, FORC2_1919.
- L-Aspartate => Fumarate. L-Aspartate <=> Fumarate + Ammonia (R00490, EC 4.3.1.1). Catalysed by aspartate ammonia-lyase: FORC2_3734.
- L-Aspartate <=> L-Asparagine. ATP + L-Aspartate + L-Glutamine + H2O <=> AMP + Diphosphate + L-Asparagine + L-Glutamate (R00578, EC 6.3.5.4). Catalysed by asparagine synthase (glutamine-hydrolysing): FORC2_2967.
- L-Aspartate => N6-(1,2-Dicarboxyethyl)-AMP. GTP + IMP + L-Aspartate <=> GDP + Orthophosphate + N6-(1,2-Dicarboxyethyl)-AMP (R01135, EC 6.3.4.4). Catalysed by adenylosuccinate synthase: FORC2_3703.
- N6-(1,2-Dicarboxyethyl)-AMP => Fumarate. N6-(1,2-Dicarboxyethyl)-AMP <=> Fumarate + AMP (R01083, EC 4.3.2.2). Catalysed by adenylosuccinate lyase: FORC2_1697.
- L-Aspartate => N-Carbamoyl-L-aspartate. Carbamoyl phosphate + L-Aspartate <=> Orthophosphate + N-Carbamoyl-L-aspartate (R01397, EC 2.1.3.2). Catalysed by aspartate carbamoyltransferase catalytic subunit: FORC2_0444; aspartate carbamoyltransferase regulatory subunit: FORC2_0443.
- L-Aspartate => N-(L-Arginino)succinate. ATP + L-Citrulline + L-Aspartate <=> AMP + Diphosphate + N-(L-Arginino)succinate (R01954, EC 6.3.4.5). Catalysed by argininosuccinate synthase: FORC2_2657.
- N-(L-Arginino)succinate => Fumarate. N-(L-Arginino)succinate <=> Fumarate + L-Arginine (R01086, EC 4.3.2.1). Catalysed by argininosuccinate lyase: FORC2_3980.

## Compounds on the reference map, across all species
Ammonia; Pyruvate; L-Glutamate; 2-Oxoglutarate; Oxaloacetate; L-Alanine; Succinate; L-Aspartate; L-Glutamine; Fumarate; L-Asparagine; Citrate; Carbamoyl phosphate; Succinate semialdehyde; 4-Aminobutanoate; D-Glucosamine 6-phosphate; D-Aspartate; N-Carbamoyl-L-aspartate; 2-Oxoglutaramate; N-Acetyl-L-aspartate; 2-Oxosuccinamate; 5-Phosphoribosylamine; N-(L-Arginino)succinate; N6-(1,2-Dicarboxyethyl)-AMP; (S)-1-Pyrroline-5-carboxylate; N-Acetylaspartylglutamate; beta-Citryl-L-glutamate; N-Acetylaspartylglutamylglutamate

## Related pathways
- Glycolysis / Gluconeogenesis; Citrate cycle (TCA cycle); Arginine biosynthesis; Purine metabolism; Pyrimidine metabolism; Glycine, serine and threonine metabolism; Monobactam biosynthesis; Lysine biosynthesis; Arginine and proline metabolism; Histidine metabolism; beta-Alanine metabolism; Cyanoamino acid metabolism; D-Amino acid metabolism; Glutathione metabolism; Amino sugar and nucleotide sugar metabolism; Pyruvate metabolism; Glyoxylate and dicarboxylate metabolism; Butanoate metabolism; C5-Branched dibasic acid metabolism; Nicotinate and nicotinamide metabolism; Pantothenate and CoA biosynthesis; Porphyrin metabolism; Nitrogen metabolism
